A KEGG organism pathway
Organism: Pyrobaculum islandicum (Prokaryotes > Archaea > Thermoproteota > Pyrobaculum)
Genes are placed on KEGG's reference pathway by orthology. The organism may not use every step.
Only part of this genome's gene assignments is listed here.

Reaction sequence 1
1. L-Glutamine => Carbamoyl phosphate. 2 ATP + L-Glutamine + HCO3- + H2O <=> 2 ADP + Orthophosphate + L-Glutamate + Carbamoyl phosphate (R00575, EC 6.3.5.5). Catalysed by carbamoyl-phosphate synthase large subunit: Pisl_1184; carbamoyl-phosphate synthase small subunit: Pisl_1183.
2. Carbamoyl phosphate => N-Carbamoyl-L-aspartate. Carbamoyl phosphate + L-Aspartate <=> Orthophosphate + N-Carbamoyl-L-aspartate (R01397, EC 2.1.3.2). Catalysed by aspartate carbamoyltransferase catalytic subunit: Pisl_1066; aspartate carbamoyltransferase regulatory subunit: Pisl_0505.
3. N-Carbamoyl-L-aspartate <=> (S)-Dihydroorotate. (S)-Dihydroorotate + H2O <=> N-Carbamoyl-L-aspartate (R01993, EC 3.5.2.3). Catalysed by dihydroorotase: Pisl_1965.
4. (S)-Dihydroorotate <=> Orotate. (S)-Dihydroorotate + Fumarate <=> Orotate + Succinate (R01867, EC 1.3.98.1). Catalysed by dihydroorotate dehydrogenase (fumarate): Pisl_0507.
5. Orotate + 5-Phospho-alpha-D-ribose 1-diphosphate <=> Orotidine 5'-phosphate. Orotidine 5'-phosphate + Diphosphate <=> Orotate + 5-Phospho-alpha-D-ribose 1-diphosphate (R01870, EC 2.4.2.10). Catalysed by orotate phosphoribosyltransferase: Pisl_0506.
6. Orotidine 5'-phosphate => UMP. Orotidine 5'-phosphate <=> UMP + CO2 (R00965, EC 4.1.1.23). Catalysed by orotidine-5'-phosphate decarboxylase: Pisl_1063.

Reaction sequence 2
1. UMP <=> UDP. ATP + UMP <=> ADP + UDP (R00158, EC 2.7.4.22). Catalysed by uridylate kinase: Pisl_0530.
2. UDP <=> UTP. ATP + UDP <=> ADP + UTP (R00156, EC 2.7.4.6). Catalysed by nucleoside-diphosphate kinase: Pisl_1626.
3. UTP => CTP. ATP + UTP + Ammonia <=> ADP + Orthophosphate + CTP (R00571, EC 6.3.4.2). Catalysed by CTP synthase: Pisl_0799. Alternatively: ATP + UTP + L-Glutamine + H2O <=> ADP + Orthophosphate + CTP + L-Glutamate (R00573, EC 6.3.4.2). Catalysed by CTP synthase: Pisl_0799.
4. CTP <=> CDP. ATP + CDP <=> ADP + CTP (R00570, EC 2.7.4.6). Catalysed by nucleoside-diphosphate kinase: Pisl_1626.

Reaction sequence 3 (genes listed for only part of it)
1. UDP => dUDP. dUDP + Thioredoxin disulfide + H2O <=> Thioredoxin + UDP (R02018, EC 1.17.4.1). Catalysed by ribonucleoside-diphosphate reductase alpha chain: Pisl_0525.
2. dUDP <=> dUTP. ATP + dUDP <=> ADP + dUTP (R02331, EC 2.7.4.6). Catalysed by nucleoside-diphosphate kinase: Pisl_1626.
3. dUTP => dUMP. Reaction R02100.
4. dUMP => dTMP. 5,10-Methylenetetrahydrofolate + dUMP + NADPH + H+ <=> Tetrahydrofolate + dTMP + NADP+ (R06613, EC 2.1.1.148). Catalysed by thymidylate synthase (FAD): Pisl_1753.
5. dTMP => dTDP. ATP + dTMP <=> ADP + dTDP (R02094, EC 2.7.4.9). Catalysed by dTMP kinase: Pisl_1194.
6. dTDP <=> dTTP. ATP + dTDP <=> ADP + dTTP (R02093, EC 2.7.4.6). Catalysed by nucleoside-diphosphate kinase: Pisl_1626.

Reaction sequence 4
1. ADP => dADP. dADP + Thioredoxin disulfide + H2O <=> Thioredoxin + ADP (R02017, EC 1.17.4.1). Catalysed by ribonucleoside-diphosphate reductase alpha chain: Pisl_0525.
2. dADP => dATP. ATP + dADP <=> ADP + dATP (R01137, EC 2.7.4.6). Catalysed by nucleoside-diphosphate kinase: Pisl_1626.
3. New starting compound: GDP => dGDP. dGDP + Thioredoxin disulfide + H2O <=> GDP + Thioredoxin (R02019, EC 1.17.4.1). Catalysed by ribonucleoside-diphosphate reductase alpha chain: Pisl_0525.
4. dGDP => dGTP. ATP + dGDP <=> ADP + dGTP (R01857, EC 2.7.4.6). Catalysed by nucleoside-diphosphate kinase: Pisl_1626.
5. New starting compound: CDP => dCDP. dCDP + Thioredoxin disulfide + H2O <=> Thioredoxin + CDP (R02024, EC 1.17.4.1). Catalysed by ribonucleoside-diphosphate reductase alpha chain: Pisl_0525.
6. dCDP <=> dCTP. ATP + dCDP <=> ADP + dCTP (R02326, EC 2.7.4.6). Catalysed by nucleoside-diphosphate kinase: Pisl_1626.
7. New starting compound: UDP => dUDP. Reaction R02018 (Pisl_0525), as in step 1 of reaction sequence 3.
8. dUDP <=> dUTP. Reaction R02331 (Pisl_1626), as in step 2 of reaction sequence 3.

Further reactions
  Uracil => UMP. UMP + Diphosphate <=> Uracil + 5-Phospho-alpha-D-ribose 1-diphosphate (R00966, EC 2.4.2.9). Catalysed by uracil phosphoribosyltransferase: Pisl_1643.
  UMP => Uridine. UMP + H2O <=> Uridine + Orthophosphate (R00963, EC 3.1.3.5). Catalysed by 5'/3'-nucleotidase: Pisl_0305, Pisl_0936.
  Uridine <=> Uracil. Uridine + Orthophosphate <=> Uracil + alpha-D-Ribose 1-phosphate (R01876, EC 2.4.2.3). Catalysed by uridine phosphorylase: Pisl_0469.
  dUMP => dUDP. ATP + dUMP <=> ADP + dUDP (R02098, EC 2.7.4.9). Catalysed by dTMP kinase: Pisl_1194.
  dUMP => Deoxyuridine. dUMP + H2O <=> Deoxyuridine + Orthophosphate (R02102, EC 3.1.3.5). Catalysed by 5'/3'-nucleotidase: Pisl_0305, Pisl_0936.
  Deoxyuridine <=> Uracil. Deoxyuridine + Orthophosphate <=> Uracil + 2-Deoxy-D-ribose 1-phosphate (R02484, EC 2.4.2.3). Catalysed by uridine phosphorylase: Pisl_0469.
  dTMP => Thymidine. dTMP + H2O <=> Thymidine + Orthophosphate (R01569, EC 3.1.3.5). Catalysed by 5'/3'-nucleotidase: Pisl_0305, Pisl_0936.
  UTP => dUTP. UTP + Formate <=> dUTP + CO2 + H2O (R11635, EC 1.1.98.6). Catalysed by ribonucleoside-triphosphate reductase (formate): Pisl_0226.
  CMP => Cytidine. CMP + H2O <=> Cytidine + Orthophosphate (R00511, EC 3.1.3.5). Catalysed by 5'/3'-nucleotidase: Pisl_0305, Pisl_0936.
  CMP <=> CDP. ATP + CMP <=> ADP + CDP (R00512, EC 2.7.4.25). Catalysed by CMP/dCMP kinase: Pisl_0399.
  dCMP => Deoxycytidine. dCMP + H2O <=> Deoxycytidine + Orthophosphate (R01664, EC 3.1.3.5). Catalysed by 5'/3'-nucleotidase: Pisl_0305, Pisl_0936.
  dCMP <=> dCDP. ATP + dCMP <=> ADP + dCDP (R01665, EC 2.7.4.25). Catalysed by CMP/dCMP kinase: Pisl_0399.
  2'-Deoxy-5-hydroxymethylcytidine-5'-diphosphate => 2'-Deoxy-5-hydroxymethylcytidine-5'-triphosphate. 2'-Deoxy-5-hydroxymethylcytidine-5'-diphosphate + ATP <=> 2'-Deoxy-5-hydroxymethylcytidine-5'-triphosphate + ADP (R00139, EC 2.7.4.6). Catalysed by nucleoside-diphosphate kinase: Pisl_1626.
  Deoxycytidine => Deoxyuridine. Deoxycytidine + H2O <=> Deoxyuridine + Ammonia (R02485, EC 3.5.4.5). Catalysed by cytidine deaminase: Pisl_1085.
  dCTP => dUTP. dCTP + H2O <=> dUTP + Ammonia (R02325, EC 3.5.4.13). Catalysed by dCTP deaminase: Pisl_1825.
  Cytidine => Uridine. Cytidine + H2O <=> Uridine + Ammonia (R01878, EC 3.5.4.5). Catalysed by cytidine deaminase: Pisl_1085.
  CTP => dCTP. CTP + Formate <=> dCTP + CO2 + H2O (R11636, EC 1.1.98.6). Catalysed by ribonucleoside-triphosphate reductase (formate): Pisl_0226.
  P1,P4-Bis(5'-uridyl) tetraphosphate => UTP. P1,P4-Bis(5'-uridyl) tetraphosphate + H2O <=> UTP + UMP (R00969, EC 3.6.1.17). Catalysed by bis(5'-nucleosidyl)-tetraphosphatase: Pisl_0088, Pisl_0673.
  3'-UMP => Uridine. 3'-UMP + H2O <=> Uridine + Orthophosphate (R01877, EC 3.1.3.6). Catalysed by 5'/3'-nucleotidase: Pisl_0305, Pisl_0936.
  3'-CMP => Cytidine. 3'-CMP + H2O <=> Cytidine + Orthophosphate (R02370, EC 3.1.3.6). Catalysed by 5'/3'-nucleotidase: Pisl_0305, Pisl_0936.

This pathway is Pyrimidine metabolism - Pyrobaculum islandicum.
KEGG pathway pis00240
Class: Metabolism > Nucleotide metabolism

Modules complete in this genome
  De novo pyrimidine biosynthesis, glutamine (+ PRPP) => UMP (M00051)
  Pyrimidine ribonucleotide biosynthesis, UMP => UDP/UTP,CDP/CTP (M00052)
